# Protein homeostasis > ubiquitin-proteasome system > N-degron pathways > Pro/N-degron pathway > GID ubiquitination complex > ubiquitin ligase component GID2

Organism: Oryza sativa ssp. indica
Source: MapMan bin assignment (PLAZA 5.0)

Genes assigned to this bin (1):
- OsR498G0612856600.01

Identifier: 19.2.1.3.1.2
Parent bin: Protein homeostasis > ubiquitin-proteasome system > N-degron pathways > Pro/N-degron pathway > GID ubiquitination complex
